# Cell wall organisation > sporopollenin

Organism: Selaginella moellendorffii
Source: MapMan bin assignment (PLAZA 5.0)

Cell wall organisation > sporopollenin > biosynthesis (11):
SMO165G0119 SMO180G0031 SMO239G0080 SMO266G0011 SMO347G0453 SMO356G0690 SMO358G0065 SMO358G0418 SMO367G0258 SMO367G0323 SMO367G1168

Cell wall organisation > sporopollenin > export (1):
- SMO118G0275

Cell wall organisation > sporopollenin > exine wall formation (3):
SMO145G0033, SMO116G0229, SMO356G0277

Identifier: 21.8
Parent bin: Cell wall organisation
Child terms with annotated genes: Cell wall organisation > sporopollenin > biosynthesis (11); Cell wall organisation > sporopollenin > export (1); Cell wall organisation > sporopollenin > exine wall formation (3)
